Pathway: Ether lipid metabolism - Campylobacter lanienae
KEGG pathway clx00565
Organism: Campylobacter lanienae (Prokaryotes > Bacteria > Campylobacterota > Campylobacter)
Genes are placed on KEGG's reference pathway by orthology. The organism may not use every step.
Class: Metabolism > Lipid metabolism

Reactions:
* O-1-Alk-1-enyl-2-acyl-sn-glycero-3-phosphoethanolamine => 1-(1-Alkenyl)-sn-glycero-3-phosphoethanolamine. O-1-Alk-1-enyl-2-acyl-sn-glycero-3-phosphoethanolamine + H2O <=> 1-(1-Alkenyl)-sn-glycero-3-phosphoethanolamine + Carboxylate (R07379, EC 3.1.1.4). Catalysed by phospholipase A1/A2: pldA (CLAN_1499).
* 1-Radyl-2-acyl-sn-glycero-3-phosphocholine => 1-Organyl-2-lyso-sn-glycero-3-phosphocholine. 1-Radyl-2-acyl-sn-glycero-3-phosphocholine + H2O <=> 1-Organyl-2-lyso-sn-glycero-3-phosphocholine + Carboxylate (R07387, EC 3.1.1.4). Catalysed by phospholipase A1/A2: pldA.
